DUMP biosynthesis in Motilimonas pumila

Class: Pyrimidine metabolism. Proteins placed by automatic annotation (unreviewed entries).

Sub-pathway: dUMP from dCTP (dUTP route)
Step 1 of 2: dCTP deaminase (EC 3.5.4.13). Genes: dcd (D1Z90_14145, A0A418YCP0)
  dCTP + H2O + H(+) = dUTP + NH4(+) [RHEA:22680]
Step 2 of 2: dUTP diphosphatase (EC 3.6.1.23). Genes: dut (D1Z90_06005, A0A418YHD6)
  dUTP + H2O = dUMP + diphosphate + H(+) [RHEA:10248]
